Organism: Xenopus tropicalis

Ligands in cell-cell communication lists:
c3: listed by ConnectomeDB2025; inferred from the human pair; PMID 4062888
ccn1: listed by ConnectomeDB2025; inferred from the human pair; PMID 12036876, 12736251
ccn2: listed by ConnectomeDB2025; inferred from the human pair; PMID 12036876, 12736251
cd40lg: listed by ConnectomeDB2025; inferred from the human pair; PMID 17372166, 22461623
cfh: listed by ConnectomeDB2025; inferred from the human pair; PMID 9558116
edil3: listed by ConnectomeDB2025; inferred from the human pair; PMID 22447028
f10: listed by ConnectomeDB2025; inferred from the human pair; PMID 2835359
fcer2: listed by ConnectomeDB2025; inferred from the human pair; PMID 7621072
fga: listed by ConnectomeDB2025; inferred from the human pair; PMID 11588042, 1671533
fgg: listed by ConnectomeDB2025; inferred from the human pair; PMID 16601240
icam5: listed by ConnectomeDB2025; inferred from the human pair; PMID 11353828, 14507735, 15728350, 16252253, 22996336, 9780171, 9786897, 10846180, 15355350, 16985175, 10741396, 8995416
jam3: listed by ConnectomeDB2025; inferred from the human pair; PMID 12208882, 16093349
kng1: listed by ConnectomeDB2025; inferred from the human pair; PMID 10845911
masp2: listed by ConnectomeDB2025; inferred from the human pair; PMID 8786317
ptn: listed by ConnectomeDB2025; inferred from the human pair; PMID 28939773
spon2: listed by ConnectomeDB2025; inferred from the human pair; PMID 16105980
thy1: listed by ConnectomeDB2025; inferred from the human pair; PMID 15004192, 15850796
tstd1: listed by ConnectomeDB2025; inferred from the human pair; PMID 11812992, 15528364
vcam1: listed by ConnectomeDB2025; inferred from the human pair; PMID 10438935

Receptor: itgb2